Carbohydrate-active enzymes of one genome, by CAZy family (locus or protein name [GenBank protein]).
Glycoside Hydrolases (GH) in 1410 proteins; GlycosylTransferases (GT) in 1596 proteins; Polysaccharide Lyases (PL) in 136 proteins; Carbohydrate Esterases (CE) in 286 proteins; Auxiliary Activitys (AA) in 237 proteins; Carbohydrate-Binding Modules (CBM) in 420 proteins

GT47+GT2 (1): YC2023_123592 [WZZ22205.1]
GT48 (43): YC2023_121654 [WZZ20267.1]; YC2023_050197 [WZZ50090.1]; YC2023_091070 (fragment) [WZZ05149.1]; YC2023_049952 (fragment) [WZZ49845.1]; YC2023_051293 (fragment) [WZZ51186.1]; YC2023_013255 [WZZ29854.1]; YC2023_112543 (fragment) [WZZ19454.1]; YC2023_063044 [WZZ62937.1]; YC2023_049230 [WZZ49123.1]; YC2023_113011 [WZZ84432.1]; YC2023_091279 (fragment) [WZZ05358.1]; YC2023_029832 (fragment) [WZY83448.1]; YC2023_091072 (fragment) [WZZ05151.1]; YC2023_062306 (fragment) [WZZ62199.1]; YC2023_049937 (fragment) [WZZ49830.1]; YC2023_123880 (fragment) [WZZ22493.1]; YC2023_121554 [WZZ20167.1]; YC2023_114078 (fragment) [WZZ85499.1]; YC2023_058968 (fragment) [WZZ58861.1]; YC2023_082196 (fragment) [WZZ70826.1]; YC2023_056788 [WZZ56681.1]; YC2023_068508 [WZY96179.1]; YC2023_033691 (fragment) [WZY87307.1]; YC2023_038315 [WZZ42056.1]; YC2023_077304 (fragment) [WZZ65934.1]; YC2023_104499 [WZZ83927.1]; YC2023_120016 [WZZ91437.1]; YC2023_053170 (fragment) [WZZ53063.1]; YC2023_056705 [WZZ56598.1]; YC2023_114080 (fragment) [WZZ85501.1]; YC2023_091071 (fragment) [WZZ05150.1]; YC2023_116470 (fragment) [WZZ87891.1]; YC2023_110422 (fragment) [WZZ17333.1]; YC2023_021169 (fragment) [WZY74785.1]; YC2023_013939 [WZZ30538.1]; YC2023_064536 [WZY92207.1]; YC2023_114079 (fragment) [WZZ85500.1]; YC2023_065017 (fragment) [WZY92688.1]; YC2023_006411 (fragment) [WZY74171.1]; YC2023_067857 [WZY95528.1]; YC2023_107409 (fragment) [WZZ14320.1]; YC2023_077999 [WZZ66629.1]; YC2023_065011 [WZY92682.1]
GT50 (3): YC2023_021707 [WZY75323.1]; YC2023_014623 [WZZ31222.1]; YC2023_119317 [WZZ90738.1]
GT57 (4): YC2023_053447 [WZZ53340.1]; YC2023_064066 [WZY91737.1]; YC2023_045480 [WZY88745.1]; YC2023_048621 [WZZ48514.1]
GT58 (3): YC2023_048012 [WZZ47905.1]; YC2023_037015 (fragment) [WZZ40756.1]; YC2023_063604 (fragment) [WZY91275.1]
GT58+GH1 (1): YC2023_028875 (fragment) [WZY82491.1]
GT59 (5): YC2023_043994 (fragment) [WZZ47735.1]; YC2023_033892 [WZZ37633.1]; YC2023_026307 [WZY79923.1]; YC2023_073681 (fragment) [WZZ01353.1]; YC2023_121038 (fragment) [WZZ92459.1]
GT61 (21): YC2023_027641 [WZY81257.1]; YC2023_118158 (fragment) [WZZ89579.1]; YC2023_063835 [WZY91506.1]; YC2023_085259 [WZZ73889.1]; YC2023_044848 (fragment) [WZY88113.1]; YC2023_067504 [WZY95175.1]; YC2023_062804 [WZZ62697.1]; YC2023_122624 (fragment) [WZZ21237.1]; YC2023_005600 [WZY73360.1]; YC2023_048304 (fragment) [WZZ48197.1]; YC2023_074242 [WZZ01914.1]; YC2023_035442 [WZZ39183.1]; YC2023_048303 [WZZ48196.1]; YC2023_068275 [WZY95946.1]; YC2023_012216 [WZZ28815.1]; YC2023_116253 [WZZ87674.1]; YC2023_102633 [WZZ82061.1]; YC2023_076021 (fragment) [WZZ64651.1]; YC2023_110879 [WZZ17790.1]; YC2023_067506 [WZY95177.1]; YC2023_032599 (fragment) [WZY86215.1]
GT61+GT61 (1): YC2023_061867 [WZZ61760.1]
GT64 (7): YC2023_110727 [WZZ17638.1]; YC2023_124544 [WZZ23157.1]; YC2023_017678 [WZZ34277.1]; YC2023_102457 [WZZ81885.1]; YC2023_120835 [WZZ92256.1]; YC2023_044548 (fragment) [WZY87813.1]; YC2023_023735 [WZY77351.1]
GT66 (10): YC2023_108868 [WZZ15779.1]; YC2023_014460 (fragment) [WZZ31059.1]; YC2023_060643 (fragment) [WZZ60536.1]; YC2023_034923 [WZZ38664.1]; YC2023_119270 [WZZ90691.1]; YC2023_060642 (fragment) [WZZ60535.1]; YC2023_123374 [WZZ21987.1]; YC2023_027182 [WZY80798.1]; YC2023_066578 (fragment) [WZY94249.1]; YC2023_076358 [WZZ64988.1]
GT75 (24): YC2023_062921 (fragment) [WZZ62814.1]; YC2023_026966 [WZY80582.1]; YC2023_021326 [WZY74942.1]; YC2023_063491 [WZZ63384.1]; YC2023_123627 [WZZ22240.1]; YC2023_037317 [WZZ41058.1]; YC2023_048318 [WZZ48211.1]; YC2023_119678 [WZZ91099.1]; YC2023_068899 [WZY96570.1]; YC2023_035776 (fragment) [WZZ39517.1]; YC2023_029071 [WZY82687.1]; YC2023_029593 [WZY83209.1]; YC2023_036668 [WZZ40409.1]; YC2023_038040 [WZZ41781.1]; YC2023_034647 [WZZ38388.1]; YC2023_123699 [WZZ22312.1]; YC2023_028604 [WZY82220.1]; YC2023_119768 [WZZ91189.1]; YC2023_013606 [WZZ30205.1]; YC2023_079193 (fragment) [WZZ67823.1]; YC2023_014132 [WZZ30731.1]; YC2023_119770 (fragment) [WZZ91191.1]; YC2023_006722 [WZY74482.1]; YC2023_068390 [WZY96061.1]
GT76 (4): YC2023_112260 [WZZ19171.1]; YC2023_097167 [WZZ11246.1]; YC2023_104170 [WZZ83598.1]; YC2023_100693 [WZZ80121.1]
GT77 (56): YC2023_074620 [WZZ02292.1]; YC2023_011197 (fragment) [WZZ27796.1]; YC2023_112857 (fragment) [WZZ84278.1]; YC2023_084597 [WZZ73227.1]; YC2023_008397 (fragment) [WZZ24996.1]; YC2023_055356 (fragment) [WZZ55249.1]; YC2023_070597 [WZY98268.1]; YC2023_093968 [WZZ08047.1]; YC2023_101174 [WZZ80602.1]; YC2023_096835 [WZZ10914.1]; YC2023_106977 [WZZ13888.1]; YC2023_037853 (fragment) [WZZ41594.1]; YC2023_058183 [WZZ58076.1]; YC2023_029445 [WZY83061.1]; YC2023_077273 [WZZ65903.1]; YC2023_078740 [WZZ67370.1]; YC2023_084599 [WZZ73229.1]; YC2023_024515 [WZY78131.1]; YC2023_051200 [WZZ51093.1]; YC2023_087072 [WZZ75702.1]; YC2023_122608 [WZZ21221.1]; YC2023_001228 [WZY68988.1]; YC2023_089685 [WZZ03764.1]; YC2023_090877 (fragment) [WZZ04956.1]; YC2023_047172 [WZY90437.1]; YC2023_089683 [WZZ03762.1]; YC2023_037856 (fragment) [WZZ41597.1]; YC2023_037931 [WZZ41672.1]; YC2023_011196 [WZZ27795.1]; YC2023_103653 (fragment) [WZZ83081.1]; YC2023_092547 [WZZ06626.1]; YC2023_029502 [WZY83118.1]; YC2023_094738 [WZZ08817.1]; YC2023_055357 (fragment) [WZZ55250.1]; YC2023_049398 [WZZ49291.1]; YC2023_055389 [WZZ55282.1]; YC2023_018828 [WZZ35427.1]; YC2023_029442 [WZY83058.1]; YC2023_098357 [WZZ77785.1]; YC2023_079991 [WZZ68621.1]; YC2023_085149 [WZZ73779.1]; YC2023_074621 [WZZ02293.1]; YC2023_074306 [WZZ01978.1]; YC2023_118098 [WZZ89519.1]; YC2023_049475 (fragment) [WZZ49368.1]; YC2023_033112 [WZY86728.1]; YC2023_094768 [WZZ08847.1]; YC2023_004772 (fragment) [WZY72532.1]; YC2023_104870 [WZZ11781.1]; YC2023_083007 (fragment) [WZZ71637.1]; YC2023_112859 [WZZ84280.1]; YC2023_037852 (fragment) [WZZ41593.1]; YC2023_031603 [WZY85219.1]; YC2023_004771 [WZY72531.1]; YC2023_099556 [WZZ78984.1]; YC2023_099519 [WZZ78947.1]
GT95 (12): YC2023_119975 [WZZ91396.1]; YC2023_034525 [WZZ38266.1]; YC2023_113487 [WZZ84908.1]; YC2023_021200 [WZY74816.1]; YC2023_025778 [WZY79394.1]; YC2023_026848 [WZY80464.1]; YC2023_054486 [WZZ54379.1]; YC2023_013978 [WZZ30577.1]; YC2023_046460 [WZY89725.1]; YC2023_105370 [WZZ12281.1]; YC2023_123842 [WZZ22455.1]; YC2023_020356 [WZZ36955.1]
GT96+GT96 (2): YC2023_037980 [WZZ41721.1]; YC2023_029544 [WZY83160.1]
GT106 (116): YC2023_075696 [WZZ64326.1]; YC2023_029595 [WZY83211.1]; YC2023_048603 [WZZ48496.1]; YC2023_106860 (fragment) [WZZ13771.1]; YC2023_076524 [WZZ65154.1]; YC2023_075824 [WZZ64454.1]; YC2023_080578 [WZZ69208.1]; YC2023_024899 [WZY78515.1]; YC2023_031370 [WZY84986.1]; YC2023_013489 [WZZ30088.1]; YC2023_121080 [WZZ92501.1]; YC2023_006721 [WZY74481.1]; YC2023_009740 [WZZ26339.1]; YC2023_112622 (fragment) [WZZ19533.1]; YC2023_105022 [WZZ11933.1]; YC2023_068432 [WZY96103.1]; YC2023_040233 [WZZ43974.1]; YC2023_058338 [WZZ58231.1]; YC2023_005328 [WZY73088.1]; YC2023_057452 [WZZ57345.1]; YC2023_087400 (fragment) [WZZ76030.1]; YC2023_106445 [WZZ13356.1]; YC2023_043749 [WZZ47490.1]; YC2023_065657 [WZY93328.1]; YC2023_076251 [WZZ64881.1]; YC2023_055603 [WZZ55496.1]; YC2023_093657 [WZZ07736.1]; YC2023_001698 [WZY69458.1]; YC2023_058586 (fragment) [WZZ58479.1]; YC2023_074373 [WZZ02045.1]; YC2023_020837 [WZZ37436.1]; YC2023_089840 (fragment) [WZZ03919.1]; YC2023_089841 (fragment) [WZZ03920.1]; YC2023_068896 [WZY96567.1]; YC2023_036297 [WZZ40038.1]; YC2023_119758 [WZZ91179.1]; YC2023_038105 [WZZ41846.1]; YC2023_108787 [WZZ15698.1]; YC2023_073120 [WZZ00792.1]; YC2023_074830 [WZZ02502.1]; YC2023_067740 (fragment) [WZY95411.1]; YC2023_085420 [WZZ74050.1]; YC2023_069192 (fragment) [WZY96863.1]; YC2023_113054 [WZZ84475.1]; YC2023_110005 (fragment) [WZZ16916.1]; YC2023_042885 (fragment) [WZZ46626.1]; YC2023_062962 [WZZ62855.1]; YC2023_053251 [WZZ53144.1]; YC2023_097064 [WZZ11143.1]; YC2023_102250 [WZZ81678.1]; YC2023_114983 [WZZ86404.1]; YC2023_038042 [WZZ41783.1]; YC2023_060486 [WZZ60379.1]; YC2023_069987 [WZY97658.1]; YC2023_104596 (fragment) [WZZ84024.1]; YC2023_002229 [WZY69989.1]; YC2023_013605 [WZZ30204.1]; YC2023_009053 [WZZ25652.1]; YC2023_070151 [WZY97822.1]; YC2023_086809 [WZZ75439.1]; YC2023_061269 [WZZ61162.1]; YC2023_103930 [WZZ83358.1]; YC2023_034663 [WZZ38404.1]; YC2023_062166 [WZZ62059.1]; YC2023_085043 [WZZ73673.1]; YC2023_083252 [WZZ71882.1]; YC2023_123693 [WZZ22306.1]; YC2023_088422 [WZZ77052.1]; YC2023_110539 [WZZ17450.1]; YC2023_063489 [WZZ63382.1]; YC2023_070047 (fragment) [WZY97718.1]; YC2023_105635 [WZZ12546.1]; YC2023_072892 [WZZ00564.1]; YC2023_064052 [WZY91723.1]; YC2023_081748 (fragment) [WZZ70378.1]; YC2023_026970 [WZY80586.1]; YC2023_011942 [WZZ28541.1]; YC2023_121456 [WZZ20069.1]; YC2023_109426 [WZZ16337.1]; YC2023_047358 [WZY90623.1]; YC2023_019225 [WZZ35824.1]; YC2023_023568 (fragment) [WZY77184.1]; YC2023_104592 (fragment) [WZZ84020.1]; YC2023_107266 (fragment) [WZZ14177.1]; YC2023_022994 (fragment) [WZY76610.1]; YC2023_094948 [WZZ09027.1]; YC2023_028352 [WZY81968.1]; YC2023_006608 [WZY74368.1]; YC2023_107268 [WZZ14179.1]; YC2023_069257 [WZY96928.1]; YC2023_067039 [WZY94710.1]; YC2023_070046 (fragment) [WZY97717.1]; YC2023_040529 [WZZ44270.1]; YC2023_057682 (fragment) [WZZ57575.1]; YC2023_059357 [WZZ59250.1]; YC2023_074125 [WZZ01797.1]; YC2023_107265 (fragment) [WZZ14176.1]; YC2023_092999 [WZZ07078.1]; YC2023_105024 [WZZ11935.1]; YC2023_075960 (fragment) [WZZ64590.1]; YC2023_070717 [WZY98388.1]; YC2023_113802 [WZZ85223.1]; YC2023_100858 [WZZ80286.1]; YC2023_034654 [WZZ38395.1]; YC2023_045287 [WZY88552.1]; YC2023_085743 [WZZ74373.1]; YC2023_112019 [WZZ18930.1]; YC2023_066438 [WZY94109.1]; YC2023_099797 [WZZ79225.1]; YC2023_073897 [WZZ01569.1]; YC2023_029659 [WZY83275.1]; YC2023_026162 [WZY79778.1]; YC2023_116251 [WZZ87672.1]; YC2023_057522 (fragment) [WZZ57415.1]; YC2023_124747 [WZZ23360.1]; YC2023_073028 (fragment) [WZZ00700.1]
GT116 (31): YC2023_089914 [WZZ03993.1]; YC2023_083358 [WZZ71988.1]; YC2023_043841 [WZZ47582.1]; YC2023_019374 [WZZ35973.1]; YC2023_122129 [WZZ20742.1]; YC2023_117389 [WZZ88810.1]; YC2023_093567 [WZZ07646.1]; YC2023_047066 [WZY90331.1]; YC2023_025040 [WZY78656.1]; YC2023_099085 [WZZ78513.1]; YC2023_055264 [WZZ55157.1]; YC2023_059244 [WZZ59137.1]; YC2023_018991 (fragment) [WZZ35590.1]; YC2023_074538 [WZZ02210.1]; YC2023_075891 [WZZ64521.1]; YC2023_035757 [WZZ39498.1]; YC2023_074827 [WZZ02499.1]; YC2023_084782 [WZZ73412.1]; YC2023_107247 (fragment) [WZZ14158.1]; YC2023_024661 [WZY78277.1]; YC2023_108835 [WZZ15746.1]; YC2023_088418 [WZZ77048.1]; YC2023_096385 [WZZ10464.1]; YC2023_069153 [WZY96824.1]; YC2023_109515 [WZZ16426.1]; YC2023_094437 [WZZ08516.1]; YC2023_011457 (fragment) [WZZ28056.1]; YC2023_027888 [WZY81504.1]; YC2023_076294 [WZZ64924.1]; YC2023_110061 (fragment) [WZZ16972.1]; YC2023_042092 [WZZ45833.1]
GTnc (42): YC2023_043644 [WZZ47385.1]; YC2023_090866 (fragment) [WZZ04945.1]; YC2023_069101 [WZY96772.1]; YC2023_000704 [WZY68464.1]; YC2023_074055 [WZZ01727.1]; YC2023_085521 [WZZ74151.1]; YC2023_019710 [WZZ36309.1]; YC2023_120110 [WZZ91531.1]; YC2023_029501 [WZY83117.1]; YC2023_006982 [WZZ23581.1]; YC2023_090867 (fragment) [WZZ04946.1]; YC2023_075992 [WZZ64622.1]; YC2023_065643 [WZY93314.1]; YC2023_031260 [WZY84876.1]; YC2023_051539 [WZZ51432.1]; YC2023_007716 [WZZ24315.1]; YC2023_055136 [WZZ55029.1]; YC2023_115110 [WZZ86531.1]; YC2023_026748 [WZY80364.1]; YC2023_101092 [WZZ80520.1]; YC2023_033379 (fragment) [WZY86995.1]; YC2023_083695 [WZZ72325.1]; YC2023_036812 [WZZ40553.1]; YC2023_047370 [WZY90635.1]; YC2023_049508 [WZZ49401.1]; YC2023_018839 [WZZ35438.1]; YC2023_037930 [WZZ41671.1]; YC2023_025288 [WZY78904.1]; YC2023_015779 [WZZ32378.1]; YC2023_124546 [WZZ23159.1]; YC2023_076540 [WZZ65170.1]; YC2023_095698 [WZZ09777.1]; YC2023_063222 [WZZ63115.1]; YC2023_101503 [WZZ80931.1]; YC2023_058812 [WZZ58705.1]; YC2023_077256 [WZZ65886.1]; YC2023_109818 [WZZ16729.1]; YC2023_096628 [WZZ10707.1]; YC2023_086138 [WZZ74768.1]; YC2023_068658 [WZY96329.1]; YC2023_123973 [WZZ22586.1]; YC2023_000169 [WZY67929.1]
PL1 (113): YC2023_063063 [WZZ62956.1]; YC2023_091052 [WZZ05131.1]; YC2023_082589 [WZZ71219.1]; YC2023_056147 (fragment) [WZZ56040.1]; YC2023_021296 [WZY74912.1]; YC2023_029906 (fragment) [WZY83522.1]; YC2023_048123 (fragment) [WZZ48016.1]; YC2023_079317 (fragment) [WZZ67947.1]; YC2023_057582 [WZZ57475.1]; YC2023_013634 [WZZ30233.1]; YC2023_074276 [WZZ01948.1]; YC2023_020107 (fragment) [WZZ36706.1]; YC2023_105572 (fragment) [WZZ12483.1]; YC2023_083652 (fragment) [WZZ72282.1]; YC2023_020038 [WZZ36637.1]; YC2023_075132 (fragment) [WZZ63762.1]; YC2023_052544 [WZZ52437.1]; YC2023_068343 [WZY96014.1]; YC2023_095260 [WZZ09339.1]; YC2023_056603 [WZZ56496.1]; YC2023_085530 [WZZ74160.1]; YC2023_089567 [WZZ03646.1]; YC2023_094137 (fragment) [WZZ08216.1]; YC2023_069991 [WZY97662.1]; YC2023_016076 [WZZ32675.1]; YC2023_123741 [WZZ22354.1]; YC2023_077590 [WZZ66220.1]; YC2023_019717 [WZZ36316.1]; YC2023_119817 (fragment) [WZZ91238.1]; YC2023_087418 [WZZ76048.1]; YC2023_026391 [WZY80007.1]; YC2023_110632 [WZZ17543.1]; YC2023_095146 (fragment) [WZZ09225.1]; YC2023_029565 [WZY83181.1]; YC2023_121431 [WZZ20044.1]; YC2023_038401 (fragment) [WZZ42142.1]; YC2023_009089 [WZZ25688.1]; YC2023_112628 [WZZ19539.1]; YC2023_053133 [WZZ53026.1]; YC2023_008638 [WZZ25237.1]; YC2023_014093 [WZZ30692.1]; YC2023_070948 (fragment) [WZY98619.1]; YC2023_047068 (fragment) [WZY90333.1]; YC2023_100039 [WZZ79467.1]; YC2023_031301 [WZY84917.1]; YC2023_116213 [WZZ87634.1]; YC2023_057457 [WZZ57350.1]; YC2023_089472 (fragment) [WZZ03551.1]; YC2023_086729 [WZZ75359.1]; YC2023_095915 [WZZ09994.1]; YC2023_026927 [WZY80543.1]; YC2023_107237 [WZZ14148.1]; YC2023_082833 (fragment) [WZZ71463.1]; YC2023_105067 [WZZ11978.1]; YC2023_102147 [WZZ81575.1]; YC2023_124579 [WZZ23192.1]; YC2023_025029 [WZY78645.1]; YC2023_092288 [WZZ06367.1]; YC2023_062869 [WZZ62762.1]; YC2023_053196 (fragment) [WZZ53089.1]; YC2023_045096 [WZY88361.1]; YC2023_079635 [WZZ68265.1]; YC2023_097049 [WZZ11128.1]; YC2023_082831 [WZZ71461.1]; YC2023_104601 [WZZ84029.1]; YC2023_025292 [WZY78908.1]; YC2023_097537 [WZZ11616.1]; YC2023_022695 [WZY76311.1]; YC2023_097823 [WZZ77251.1]; YC2023_015200 [WZZ31799.1]; YC2023_092084 [WZZ06163.1]; YC2023_019358 [WZZ35957.1]; YC2023_064603 (fragment) [WZY92274.1]; YC2023_124172 [WZZ22785.1]; YC2023_113254 [WZZ84675.1]; YC2023_001721 [WZY69481.1]; YC2023_006752 (fragment) [WZY74512.1]; YC2023_045037 [WZY88302.1]; YC2023_034614 [WZZ38355.1]; YC2023_031959 [WZY85575.1]; YC2023_040561 [WZZ44302.1]; YC2023_025558 [WZY79174.1]; YC2023_057456 [WZZ57349.1]; YC2023_038402 (fragment) [WZZ42143.1]; YC2023_020040 (fragment) [WZZ36639.1]; YC2023_120878 [WZZ92299.1]; YC2023_098624 [WZZ78052.1]; YC2023_112063 (fragment) [WZZ18974.1]; YC2023_044609 [WZY87874.1]; YC2023_085196 [WZZ73826.1]; YC2023_120390 [WZZ91811.1]; YC2023_090961 [WZZ05040.1]; YC2023_113102 [WZZ84523.1]; YC2023_110446 [WZZ17357.1]; YC2023_113730 [WZZ85151.1]; YC2023_023619 (fragment) [WZY77235.1]; YC2023_077436 [WZZ66066.1]; YC2023_033942 (fragment) [WZZ37683.1]; YC2023_041829 (fragment) [WZZ45570.1]; YC2023_102342 [WZZ81770.1]; YC2023_022138 [WZY75754.1]; YC2023_069992 [WZY97663.1]; YC2023_042755 (fragment) [WZZ46496.1]; YC2023_074047 [WZZ01719.1]; YC2023_072881 [WZZ00553.1]; YC2023_100879 [WZZ80307.1]; YC2023_043058 [WZZ46799.1]; YC2023_117994 (fragment) [WZZ89415.1]; YC2023_053197 (fragment) [WZZ53090.1]; YC2023_070097 [WZY97768.1]; YC2023_038004 [WZZ41745.1]; YC2023_001417 [WZY69177.1]; YC2023_033990 (fragment) [WZZ37731.1]
PL4 (20): YC2023_006923 [WZZ23522.1]; YC2023_096093 [WZZ10172.1]; YC2023_054143 [WZZ54036.1]; YC2023_111571 [WZZ18482.1]; YC2023_000124 [WZY67884.1]; YC2023_001688 [WZY69448.1]; YC2023_057123 [WZZ57016.1]; YC2023_042488 [WZZ46229.1]; YC2023_078002 (fragment) [WZZ66632.1]; YC2023_057121 [WZZ57014.1]; YC2023_100503 [WZZ79931.1]; YC2023_096092 [WZZ10171.1]; YC2023_009040 [WZZ25639.1]; YC2023_069685 [WZY97356.1]; YC2023_091282 (fragment) [WZZ05361.1]; YC2023_097286 (fragment) [WZZ11365.1]; YC2023_103445 [WZZ82873.1]; YC2023_078001 (fragment) [WZZ66631.1]; YC2023_057120 [WZZ57013.1]; YC2023_091281 (fragment) [WZZ05360.1]
PL4+PL4 (2): YC2023_096088 [WZZ10167.1]; YC2023_042496 [WZZ46237.1]
CE6 (1): YC2023_044793 (fragment) [WZY88058.1]
CE8 (232): YC2023_121524 (fragment) [WZZ20137.1]; YC2023_004632 [WZY72392.1]; YC2023_097614 [WZZ11693.1]; YC2023_026428 [WZY80044.1]; YC2023_044200 (fragment) [WZY87465.1]; YC2023_007443 (fragment) [WZZ24042.1]; YC2023_010355 [WZZ26954.1]; YC2023_072664 [WZZ00336.1]; YC2023_071431 [WZY99102.1]; YC2023_086073 (fragment) [WZZ74703.1]; YC2023_100643 (fragment) [WZZ80071.1]; YC2023_121262 [WZZ19875.1]; YC2023_048028 [WZZ47921.1]; YC2023_039489 (fragment) [WZZ43230.1]; YC2023_085687 [WZZ74317.1]; YC2023_119268 [WZZ90689.1]; YC2023_030685 [WZY84301.1]; YC2023_070937 [WZY98608.1]; YC2023_008858 [WZZ25457.1]; YC2023_021573 [WZY75189.1]; YC2023_004658 (fragment) [WZY72418.1]; YC2023_025391 [WZY79007.1]; YC2023_038290 [WZZ42031.1]; YC2023_120531 [WZZ91952.1]; YC2023_111138 (fragment) [WZZ18049.1]; YC2023_054013 (fragment) [WZZ53906.1]; YC2023_013374 [WZZ29973.1]; YC2023_029733 [WZY83349.1]; YC2023_054011 (fragment) [WZZ53904.1]; YC2023_041333 [WZZ45074.1]; YC2023_073620 (fragment) [WZZ01292.1]; YC2023_034256 [WZZ37997.1]; YC2023_063190 [WZZ63083.1]; YC2023_000880 (fragment) [WZY68640.1]; YC2023_012518 (fragment) [WZZ29117.1]; YC2023_010606 [WZZ27205.1]; YC2023_047961 [WZY91226.1]; YC2023_026427 [WZY80043.1]; YC2023_120534 [WZZ91955.1]; YC2023_113808 [WZZ85229.1]; YC2023_028852 [WZY82468.1]; YC2023_097700 [WZZ77128.1]; YC2023_120355 (fragment) [WZZ91776.1]; YC2023_087999 [WZZ76629.1]; YC2023_051932 [WZZ51825.1]; YC2023_040812 [WZZ44553.1]; YC2023_034159 [WZZ37900.1]; YC2023_067882 [WZY95553.1]; YC2023_024819 [WZY78435.1]; YC2023_013035 [WZZ29634.1]; YC2023_097208 [WZZ11287.1]; YC2023_026641 [WZY80257.1]; YC2023_109922 [WZZ16833.1]; YC2023_102785 [WZZ82213.1]; YC2023_122203 [WZZ20816.1]; YC2023_002690 [WZY70450.1]; YC2023_022144 [WZY75760.1]; YC2023_113361 [WZZ84782.1]; YC2023_124145 [WZZ22758.1]; YC2023_115389 (fragment) [WZZ86810.1]; YC2023_122205 [WZZ20818.1]; YC2023_013273 [WZZ29872.1]; YC2023_012615 [WZZ29214.1]; YC2023_106710 [WZZ13621.1]; YC2023_073644 [WZZ01316.1]; YC2023_014463 [WZZ31062.1]; YC2023_030182 [WZY83798.1]; YC2023_026538 [WZY80154.1]; YC2023_034038 [WZZ37779.1]; YC2023_056142 [WZZ56035.1]; YC2023_104905 [WZZ11816.1]; YC2023_014560 [WZZ31159.1]; YC2023_086054 [WZZ74684.1]; YC2023_005926 [WZY73686.1]; YC2023_031087 [WZY84703.1]; YC2023_084956 [WZZ73586.1]; YC2023_011066 (fragment) [WZZ27665.1]; YC2023_030328 [WZY83944.1]; YC2023_120535 [WZZ91956.1]; YC2023_049248 (fragment) [WZZ49141.1]; YC2023_063618 [WZY91289.1]; YC2023_121525 (fragment) [WZZ20138.1]; YC2023_037173 [WZZ40914.1]; YC2023_015832 (fragment) [WZZ32431.1]; YC2023_037172 [WZZ40913.1]; YC2023_048683 (fragment) [WZZ48576.1]; YC2023_036977 [WZZ40718.1]; YC2023_063667 [WZY91338.1]; YC2023_063074 [WZZ62967.1]; YC2023_022451 [WZY76067.1]; YC2023_007445 (fragment) [WZZ24044.1]; YC2023_021649 [WZY75265.1]; YC2023_063191 [WZZ63084.1]; YC2023_068531 [WZY96202.1]; YC2023_105126 [WZZ12037.1]; YC2023_055978 [WZZ55871.1]; YC2023_105288 [WZZ12199.1]; YC2023_006429 [WZY74189.1]; YC2023_031093 [WZY84709.1]; YC2023_105638 [WZZ12549.1]; YC2023_104904 (fragment) [WZZ11815.1]; YC2023_022298 [WZY75914.1]; YC2023_058677 [WZZ58570.1]; YC2023_056451 [WZZ56344.1]; YC2023_124304 [WZZ22917.1]; YC2023_049246 [WZZ49139.1]; YC2023_124305 [WZZ22918.1]; YC2023_002827 [WZY70587.1]; YC2023_064106 [WZY91777.1]; YC2023_117546 [WZZ88967.1]; YC2023_103536 [WZZ82964.1]; YC2023_013022 (fragment) [WZZ29621.1]; YC2023_006221 (fragment) [WZY73981.1]; YC2023_047837 (fragment) [WZY91102.1]; YC2023_025574 [WZY79190.1]; YC2023_001554 [WZY69314.1]; YC2023_056251 [WZZ56144.1]; YC2023_013753 [WZZ30352.1]; YC2023_035710 [WZZ39451.1]; YC2023_095277 [WZZ09356.1]; YC2023_064550 [WZY92221.1]; YC2023_014518 (fragment) [WZZ31117.1]; YC2023_006507 [WZY74267.1]; YC2023_012621 (fragment) [WZZ29220.1]; YC2023_099710 [WZZ79138.1]; YC2023_041706 [WZZ45447.1]; YC2023_021611 [WZY75227.1]; YC2023_015209 [WZZ31808.1]; YC2023_118214 [WZZ89635.1]; YC2023_012616 [WZZ29215.1]; YC2023_011573 [WZZ28172.1]; YC2023_113167 [WZZ84588.1]; YC2023_012619 (fragment) [WZZ29218.1]; YC2023_029811 [WZY83427.1]; YC2023_047938 [WZY91203.1]; YC2023_104199 [WZZ83627.1]; YC2023_062027 [WZZ61920.1]; YC2023_073941 [WZZ01613.1]; YC2023_007959 (fragment) [WZZ24558.1]; YC2023_028973 [WZY82589.1]; YC2023_000512 [WZY68272.1]; YC2023_076795 [WZZ65425.1]; YC2023_112896 [WZZ84317.1]; YC2023_112279 [WZZ19190.1]; YC2023_046077 [WZY89342.1]; YC2023_112600 [WZZ19511.1]; YC2023_004657 (fragment) [WZY72417.1]; YC2023_122644 [WZZ21257.1]; YC2023_064549 (fragment) [WZY92220.1]; YC2023_013032 (fragment) [WZZ29631.1]
CE8 (232): YC2023_111641 [WZZ18552.1]; YC2023_123372 [WZZ21985.1]; YC2023_047694 [WZY90959.1]; YC2023_068632 [WZY96303.1]; YC2023_032649 [WZY86265.1]; YC2023_013757 [WZZ30356.1]; YC2023_012630 (fragment) [WZZ29229.1]; YC2023_005049 [WZY72809.1]; YC2023_122407 [WZZ21020.1]; YC2023_030184 (fragment) [WZY83800.1]; YC2023_115395 (fragment) [WZZ86816.1]; YC2023_019135 [WZZ35734.1]; YC2023_110987 [WZZ17898.1]; YC2023_117544 (fragment) [WZZ88965.1]; YC2023_034259 (fragment) [WZZ38000.1]; YC2023_048680 (fragment) [WZZ48573.1]; YC2023_038746 [WZZ42487.1]; YC2023_062338 [WZZ62231.1]; YC2023_063192 [WZZ63085.1]; YC2023_091420 [WZZ05499.1]; YC2023_044353 [WZY87618.1]; YC2023_052126 [WZZ52019.1]; YC2023_038477 (fragment) [WZZ42218.1]; YC2023_051820 [WZZ51713.1]; YC2023_106707 [WZZ13618.1]; YC2023_029981 [WZY83597.1]; YC2023_028975 [WZY82591.1]; YC2023_104562 [WZZ83990.1]; YC2023_076796 [WZZ65426.1]; YC2023_086507 (fragment) [WZZ75137.1]; YC2023_078234 [WZZ66864.1]; YC2023_071152 (fragment) [WZY98823.1]; YC2023_038199 [WZZ41940.1]; YC2023_020064 [WZZ36663.1]; YC2023_103085 [WZZ82513.1]; YC2023_013033 (fragment) [WZZ29632.1]; YC2023_104903 [WZZ11814.1]; YC2023_124506 [WZZ23119.1]; YC2023_056677 (fragment) [WZZ56570.1]; YC2023_102936 [WZZ82364.1]; YC2023_112898 [WZZ84319.1]; YC2023_048454 [WZZ48347.1]; YC2023_019840 [WZZ36439.1]; YC2023_095490 [WZZ09569.1]; YC2023_051933 (fragment) [WZZ51826.1]; YC2023_065473 [WZY93144.1]; YC2023_112897 [WZZ84318.1]; YC2023_124146 [WZZ22759.1]; YC2023_075998 [WZZ64628.1]; YC2023_101696 [WZZ81124.1]; YC2023_043365 [WZZ47106.1]; YC2023_036900 [WZZ40641.1]; YC2023_067624 [WZY95295.1]; YC2023_027855 [WZY81471.1]; YC2023_028783 [WZY82399.1]; YC2023_063939 [WZY91610.1]; YC2023_049262 (fragment) [WZZ49155.1]; YC2023_068633 [WZY96304.1]; YC2023_074432 [WZZ02104.1]; YC2023_117829 [WZZ89250.1]; YC2023_094892 [WZZ08971.1]; YC2023_056675 (fragment) [WZZ56568.1]; YC2023_120354 [WZZ91775.1]; YC2023_020998 [WZY74614.1]; YC2023_120790 [WZZ92211.1]; YC2023_111261 [WZZ18172.1]; YC2023_007389 [WZZ23988.1]; YC2023_037594 [WZZ41335.1]; YC2023_054009 (fragment) [WZZ53902.1]; YC2023_068631 [WZY96302.1]; YC2023_015466 [WZZ32065.1]; YC2023_005928 (fragment) [WZY73688.1]; YC2023_073032 [WZZ00704.1]; YC2023_012624 (fragment) [WZZ29223.1]; YC2023_038963 [WZZ42704.1]; YC2023_065472 [WZY93143.1]; YC2023_012315 (fragment) [WZZ28914.1]; YC2023_034039 [WZZ37780.1]; YC2023_069099 [WZY96770.1]; YC2023_048097 [WZZ47990.1]; YC2023_038747 (fragment) [WZZ42488.1]; YC2023_006220 [WZY73980.1]
CE11 (2): YC2023_041895 [WZZ45636.1]; YC2023_096493 [WZZ10572.1]
CE13 (48): YC2023_051822 [WZZ51715.1]; YC2023_063681 [WZY91352.1]; YC2023_020481 [WZZ37080.1]; YC2023_073603 [WZZ01275.1]; YC2023_075431 (fragment) [WZZ64061.1]; YC2023_081858 [WZZ70488.1]; YC2023_073376 [WZZ01048.1]; YC2023_024547 [WZY78163.1]; YC2023_038405 [WZZ42146.1]; YC2023_113418 [WZZ84839.1]; YC2023_062876 [WZZ62769.1]; YC2023_069378 [WZY97049.1]; YC2023_100470 (fragment) [WZZ79898.1]; YC2023_095126 [WZZ09205.1]; YC2023_048112 [WZZ48005.1]; YC2023_029749 [WZY83365.1]; YC2023_086340 [WZZ74970.1]; YC2023_063170 (fragment) [WZZ63063.1]; YC2023_042829 (fragment) [WZZ46570.1]; YC2023_042826 [WZZ46567.1]; YC2023_001176 [WZY68936.1]; YC2023_115433 [WZZ86854.1]; YC2023_068615 [WZY96286.1]; YC2023_095128 (fragment) [WZZ09207.1]; YC2023_006304 [WZY74064.1]; YC2023_029909 [WZY83525.1]; YC2023_008341 [WZZ24940.1]; YC2023_025861 [WZY79477.1]; YC2023_044201 [WZY87466.1]; YC2023_103075 [WZZ82503.1]; YC2023_018880 [WZZ35479.1]; YC2023_111254 (fragment) [WZZ18165.1]; YC2023_042828 (fragment) [WZZ46569.1]; YC2023_088866 [WZZ02945.1]; YC2023_057074 (fragment) [WZZ56967.1]; YC2023_013147 [WZZ29746.1]; YC2023_015504 [WZZ32103.1]; YC2023_068348 [WZY96019.1]; YC2023_097308 [WZZ11387.1]; YC2023_001175 [WZY68935.1]; YC2023_008342 [WZZ24941.1]; YC2023_038221 [WZZ41962.1]; YC2023_106732 [WZZ13643.1]; YC2023_100471 [WZZ79899.1]; YC2023_086099 [WZZ74729.1]; YC2023_100469 (fragment) [WZZ79897.1]; YC2023_105319 [WZZ12230.1]; YC2023_077594 (fragment) [WZZ66224.1]

This is Brassica napus (part 4 of 5).